Lipoprotein biosynthesis (signal peptide cleavage) in Methylotenera mobilis JLW8

Class: Protein modification. Proteins placed by automatic annotation (unreviewed entries).

Other members. Genes: lspA (Mmol_0533, C6WU44)
